Path2Models BMID000000141273: Glycine, serine and threonine metabolism
Organism: Brucella microti (strain CCM 4915)
39 reactions and 65 genes.
The model assigns no subsystems; reactions are grouped by the KEGG pathway of their KEGG reaction, so a group may be only a fragment of its pathway. Arrows are two-way because the pipeline did not curate directions.

- ATP + L-aspartate(1-) <-> 4-phosphonato-L-aspartic acid(2-) + ADP in the intracellular. ATP:L-aspartate 4-phosphotransferase (EC 2.7.2.4), encoded by BMI_I1891 or MetaCyc_GJUE_1887_MONOMER.
- H(+) + 4-phosphonato-L-aspartic acid(2-) + NADPH <-> L-aspartate 4-semialdehyde + NADP(+) + phosphate in the intracellular. L-Aspartate-4-semialdehyde:NADP+ oxidoreductase (phosphorylating) (EC 1.2.1.11), encoded by BMI_II881 or MetaCyc_GJUE_3083_MONOMER.
- H(+) + NADH(2-) + L-aspartate 4-semialdehyde <-> L-homoserine zwitterion + NAD(+) in the intracellular. L-Homoserine:NAD+ oxidoreductase (EC 1.1.1.3), encoded by BMI_I1285.
- H(+) + O-phosphonato-L-homoserine(2-) + ADP <-> ATP + L-homoserine zwitterion in the intracellular. ATP:L-homoserine O-phosphotransferase (EC 2.7.1.39), encoded by BMI_I478 or MetaCyc_GJUE_478_MONOMER.
- H(+) + L-aspartate 4-semialdehyde + NADPH <-> L-homoserine zwitterion + NADP(+) in the intracellular. L-homoserine:NADP+ oxidoreductase (EC 1.1.1.3), encoded by BMI_I1285 or MetaCyc_GJUE_1282_MONOMER.
- H2O + betaine aldehyde + NADP(+) <-> 2 H(+) + betaine + NADPH in the intracellular. p-Cumic alcohol:NADP+ oxidoreductase (EC 1.2.1.8), encoded by BMI_I551.
- H2O + betaine aldehyde + NAD(+) <-> 2 H(+) + NADH(2-) + betaine in the intracellular. p-cumic alcohol:NAD+ oxidoreductase (EC 1.2.1.3, 1.2.1.8), encoded by BMI_I551 or MetaCyc_GJUE_551_MONOMER.
- homocysteine zwitterion + betaine <-> N,N-dimethylglycine zwitterion + L-methionine zwitterion in the intracellular. Trimethylaminoacetate:L-homosysteine S-methyltransferase (EC 2.1.1.5), encoded by BMI_I191.
- H(+) + NADH(2-) + 3-phospho-hydroxypyruvate <-> 3-phospho-D-glycerate + NAD(+) in the intracellular. 3-Phospho-D-glycerate:NAD+ 2-oxidoreductase (EC 1.1.1.95), encoded by BMI_I1706 or BMI_II450 or MetaCyc_GJUE_2652_MONOMER or MetaCyc_GJUE_1702_MONOMER.
- 3-phospho-D-glycerate <-> 2-phospho-D-glycerate in the intracellular. 2-Phospho-D-glycerate 2,3-phosphomutase (EC 5.4.2.1, 5.4.2.4), encoded by BMI_I425 or BMI_II1046 or MetaCyc_GJUE_3248_MONOMER or MetaCyc_GJUE_425_MONOMER.
- H(+) + 2-phospho-D-glycerate + ADP <-> D-glycerate + ATP in the intracellular. ATP:(R)-glycerate 2-phosphotransferase (EC 2.7.1.165, 2.7.1.31), encoded by MetaCyc_GJUE_360_MONOMER.
- H(+) + NADH(2-) + 3-hydroxypyruvate <-> D-glycerate + NAD(+) in the intracellular. D-Glycerate:NAD+ 2-oxidoreductase (EC 1.1.1.26, 1.1.1.29, 1.1.1.79, 1.1.1.81), encoded by BMI_I360 or BMI_I5 or BMI_I2198 or MetaCyc_GJUE_3178_MONOMER.
- H(+) + 3-hydroxypyruvate + NADPH <-> D-glycerate + NADP(+) in the intracellular. D-Glycerate:NADP+ 2-oxidoreductase (EC 1.1.1.79, 1.1.1.81, 1.1.1.92), encoded by BMI_I360 or BMI_I5 or BMI_I2198 or MetaCyc_GJUE_360_MONOMER.
- H(+) + betaine aldehyde + NADPH <-> NADP(+) + choline in the intracellular. R08558 (EC 1.1.1.-, 1.1.1.1), encoded by BMI_I1654 or BMI_I552.
- choline + an oxidized electron acceptor <-> AH2 + betaine aldehyde in the intracellular. choline:acceptor 1-oxidoreductase (EC 1.1.99.1), encoded by BMI_I1654 or BMI_I552 or MetaCyc_GJUE_1650_MONOMER or MetaCyc_GJUE_552_MONOMER.
- H(+) + NADH(2-) + betaine aldehyde <-> NAD(+) + choline in the intracellular. R08557 (EC 1.1.1.-, 1.1.1.1, 1.1.99.1), encoded by BMI_I1654 or BMI_I552 or MetaCyc_GJUE_1650_MONOMER.
- H(+) + NADH(2-) + lipoylprotein <-> dihydrolipoylprotein + NAD(+) in the intracellular. dihydrolipoylprotein:NAD+ oxidoreductase (EC 1.8.1.4), encoded by BMI_I1138 or BMI_I1940 or BMI_II521.
- NH4(+) + dihydrolipoylprotein + (6R)-5,10-methylenetetrahydrofolate <-> (6S)-5,6,7,8-tetrahydrofolate + S(8)-aminomethyldihydrolipoylprotein in the intracellular. S-aminomethyldihydrolipoylprotein:(6S)-tetrahydrofolate aminomethyltransferase (ammonia-forming) (EC 2.1.2.10), encoded by BMI_II720 or BMI_I762.
- CO(2) + S(8)-aminomethyldihydrolipoylprotein <-> glycine + lipoylprotein in the intracellular. glycine:lipoylprotein oxidoreductase (decarboxylating and acceptor-aminomethylating) (EC 1.4.4.2), encoded by BMI_II718.
- glycine + acetaldehyde <-> L-allothreonine zwitterion in the intracellular. L-Allothreonine acetaldehyde-lyase (EC 4.1.2.48, 4.1.2.49, 4.1.2.5), encoded by BMI_II54.
- H2O + sarcosine + dioxygen <-> hydrogen peroxide + glycine + formaldehyde in the intracellular. sarcosine:oxygen oxidoreductase (demethylating) (EC 1.5.3.1), encoded by BMI_I232 or BMI_I233 or BMI_I234 or BMI_I235 or MetaCyc_GJUE_232_MONOMER or MetaCyc_GJUE_233_MONOMER or MetaCyc_GJUE_234_MONOMER or MetaCyc_GJUE_235_MONOMER.
- H2O + Electron-transferring flavoprotein + sarcosine <-> a reduced electron-transfer flavoprotein + glycine + formaldehyde in the intracellular. sarcosine:electron-transfer flavoprotein oxidoreductase (demethylating) (EC 1.5.8.3), encoded by BMI_I232 or BMI_I233 or BMI_I234 or BMI_I235.
- (6R)-5,10-methylenetetrahydrofolate + H2O + glycine <-> L-serine + (6S)-5,6,7,8-tetrahydrofolate in the intracellular. 5,10-Methylenetetrahydrofolate:glycine hydroxymethyltransferase (EC 2.1.2.1), encoded by BMI_I762 or BMI_II720 or MetaCyc_GJUE_760_MONOMER.
- H2O + O-phospho-L-serine <-> L-serine + phosphate in the intracellular. O-phospho-L-serine phosphohydrolase (EC 3.1.3.2, 3.1.3.26, 3.1.3.3, 3.1.3.8), encoded by BMI_I1402 or MetaCyc_GJUE_1398_MONOMER.
- NH4(+) + pyruvate <-> L-serine in the intracellular. L-serine ammonia-lyase (EC 4.2.1.13, 4.3.1.15, 4.3.1.17, 4.3.1.19), encoded by BMI_I1186 or BMI_I1056 or MetaCyc_GJUE_1183_MONOMER.
- H(+) + CMP + 3-sn-phosphatidyl-L-serine <-> a CDP-diacylglycerol + L-serine in the intracellular. CDP-diacylglycerol:L-serine 3-phosphatidyltransferase (EC 2.7.8.8), encoded by BMI_I447 or MetaCyc_GJUE_447_MONOMER.
- H2O + D-glyceraldehyde 3-phosphate + L-tryptophan zwitterion <-> L-serine + (1S,2R)-1-C-(indol-3-yl)glycerol 3-phosphate(2-) in the intracellular. L-serine hydro-lyase [adding 1-C-(indol-3-yl)glycerol 3-phosphate; L-tryptophan and glyceraldehyde-3-phosphate-forming] (EC 4.2.1.20), encoded by BMI_I2130 or BMI_I2132 or MetaCyc_GJUE_2126_MONOMER or MetaCyc_GJUE_2128_MONOMER.
- L-serine + glyoxylate <-> glycine + 3-hydroxypyruvate in the intracellular. L-Serine:glyoxylate aminotransferase (EC 2.6.1.45), encoded by BMI_I762.
- glycine + acetaldehyde <-> L-threonine zwitterion in the intracellular. L-threonine acetaldehyde-lyase (glycine-forming) (EC 4.1.2.48, 4.1.2.5), encoded by BMI_II54 or MetaCyc_GJUE_2256_MONOMER.
- NH4(+) + 2-oxobutanoate <-> L-threonine zwitterion in the intracellular. L-threonine ammonia-lyase (2-oxobutanoate-forming) (EC 4.3.1.19), encoded by BMI_I1056 or MetaCyc_GJUE_1055_MONOMER.
- O-phosphonato-L-homoserine(2-) + H2O <-> L-threonine zwitterion + phosphate in the intracellular. O-phospho-L-homoserine phosphate-lyase (adding water;L-threonine-forming) (EC 4.2.3.1, 4.2.99.2), encoded by BMI_I486 or MetaCyc_GJUE_486_MONOMER.
- 2 H(+) + NADH(2-) + L-2-amino-3-oxobutanoate <-> L-threonine zwitterion + NAD(+) in the intracellular. L-threonine:NAD+ oxidoreductase (EC 1.1.1.103), encoded by MetaCyc_GJUE_207_MONOMER.
- H(+) + glycine + succinyl-CoA(5-) <-> CoA + CO(2) + 5-aminolevulinate in the intracellular. succinyl-CoA:glycine C-succinyltransferase (decarboxylating) (EC 2.3.1.37), encoded by BMI_I325.
- H2O + glycine + dioxygen <-> NH4(+) + hydrogen peroxide + glyoxylate in the intracellular. glycine:oxygen oxidoreductase (deaminating) (EC 1.4.3.19, 1.4.3.3), encoded by MetaCyc_GJUE_220_MONOMER.
- H2O + L-cystathionine dizwitterion <-> NH4(+) + 2-oxobutanoate + L-cysteine zwitterion in the intracellular. L-cystathionine cysteine-lyase (deaminating; 2-oxobutanoate-forming) (EC 4.4.1.1), encoded by MetaCyc_GJUE_1985_MONOMER.
- NH4(+) + hydrogen peroxide + methylglyoxal <-> ammonioacetone + H2O + dioxygen in the intracellular. aminoacetone:oxygen oxidoreductase(deaminating) (EC 1.4.3.21, 1.4.3.4), no gene assigned.
- H2O + L-cystathionine dizwitterion <-> homocysteine zwitterion + L-serine in the intracellular. L-serine hydro-lyase (adding homocysteine; L-cystathionine-forming) (EC 4.2.1.22), encoded by MetaCyc_GJUE_1985_MONOMER.
- 2-oxoglutarate + O-phospho-L-serine <-> 3-phospho-hydroxypyruvate + L-glutamate in the intracellular. 3-Phosphoserine:2-oxoglutarate aminotransferase (EC 2.6.1.52), encoded by BMI_I1707 or MetaCyc_GJUE_1703_MONOMER.
- H2O + creatine zwitterion <-> urea + sarcosine in the intracellular. Creatine amidinohydrolase (EC 3.5.3.3), no gene assigned.

Genes: BMI_I425, BMI_II1046, MetaCyc_GJUE_3248_MONOMER, MetaCyc_GJUE_425_MONOMER, BMI_I1654, BMI_I552, MetaCyc_GJUE_1650_MONOMER, MetaCyc_GJUE_552_MONOMER, BMI_I551, MetaCyc_GJUE_551_MONOMER, BMI_I1706, BMI_II450, MetaCyc_GJUE_2652_MONOMER, MetaCyc_GJUE_1702_MONOMER, BMI_II54, BMI_I1891, MetaCyc_GJUE_1887_MONOMER, BMI_I1707, MetaCyc_GJUE_1703_MONOMER, BMI_I232, BMI_I233, BMI_I234, BMI_I235, MetaCyc_GJUE_232_MONOMER, MetaCyc_GJUE_233_MONOMER, MetaCyc_GJUE_234_MONOMER, MetaCyc_GJUE_235_MONOMER, BMI_I1402, MetaCyc_GJUE_1398_MONOMER, BMI_I762, BMI_II720, MetaCyc_GJUE_760_MONOMER, BMI_I1056, MetaCyc_GJUE_1055_MONOMER, MetaCyc_GJUE_2256_MONOMER, BMI_I486, MetaCyc_GJUE_486_MONOMER, BMI_II881, MetaCyc_GJUE_3083_MONOMER, BMI_I1186, MetaCyc_GJUE_1183_MONOMER, BMI_I478, MetaCyc_GJUE_478_MONOMER, BMI_II718, BMI_I325, BMI_I1285, MetaCyc_GJUE_1282_MONOMER, BMI_I360, BMI_I5, BMI_I2198, MetaCyc_GJUE_3178_MONOMER, MetaCyc_GJUE_360_MONOMER, BMI_I1138, BMI_I1940, BMI_II521, BMI_I447, MetaCyc_GJUE_447_MONOMER, BMI_I2130, BMI_I2132, MetaCyc_GJUE_2126_MONOMER, MetaCyc_GJUE_2128_MONOMER, BMI_I191, MetaCyc_GJUE_1985_MONOMER, MetaCyc_GJUE_207_MONOMER, MetaCyc_GJUE_220_MONOMER